Lysine degradation - Kineococcus radiotolerans
KEGG pathway kra00310
Organism: Kineococcus radiotolerans (Prokaryotes > Bacteria > Actinomycetota > Kineococcus)
Derived from the reference map by orthology, which does not show that the pathway is active here.
Class: Metabolism > Amino acid metabolism

Lysine degradation, bacteria, L-lysine => glutarate => succinate/acetyl-CoA (module M00957, partly present)
(1) L-Lysine => 5-Aminopentanamide. L-Lysine + Oxygen <=> 5-Aminopentanamide + CO2 + H2O (R00449, EC 1.13.12.2). Catalysed by lysine 2-monooxygenase: Krad_1432.
(2) 5-Aminopentanamide => 5-Aminopentanoate. 5-Aminopentanamide + H2O <=> 5-Aminopentanoate + Ammonia (R02273, EC 3.5.1.30). Catalysed by 5-aminopentanamidase: Krad_2723.
(3) 5-Aminopentanoate <=> 5-Oxopentanoate. 5-Aminopentanoate + 2-Oxoglutarate <=> 5-Oxopentanoate + L-Glutamate (R02274, EC 2.6.1.48). Catalysed by 4-aminobutyrate aminotransferase / (S)-3-amino-2-methylpropionate transaminase / 5-aminovalerate transaminase: Krad_1424.
(4) 5-Oxopentanoate <=> Glutarate. 5-Oxopentanoate + NAD+ + H2O <=> Glutarate + NADH + H+ (R02401, EC 1.2.1.20). Catalysed by succinate-semialdehyde dehydrogenase / glutarate-semialdehyde dehydrogenase: Krad_1425.
(5) Glutarate + 2-Oxoglutarate => (S)-2-Hydroxyglutarate + Succinate. Reaction R12216. No gene is listed for this step.
(6) (S)-2-Hydroxyglutarate => 2-Oxoglutarate. Reaction R12217. No gene is listed for this step.
(7) From the product of step 4: Glutarate => Glutaryl-CoA. Reaction R13035. No gene is listed for this step.
(8) Glutaryl-CoA => Crotonoyl-CoA. Glutaryl-CoA + Electron-transferring flavoprotein <=> Crotonoyl-CoA + Reduced electron-transferring flavoprotein + CO2 (R02488, EC 1.3.8.6). Catalysed by glutaryl-CoA dehydrogenase: Krad_3505.
(9) Crotonoyl-CoA => (S)-3-Hydroxybutanoyl-CoA. Reaction R03026. No gene is listed for this step.
(10) (S)-3-Hydroxybutanoyl-CoA <=> Acetoacetyl-CoA. Reaction R01975. No gene is listed for this step.
(11) Acetoacetyl-CoA => Acetyl-CoA. 2 Acetyl-CoA <=> CoA + Acetoacetyl-CoA (R00238, EC 2.3.1.9). Catalysed by acetyl-CoA C-acetyltransferase: Krad_4028.

Further reactions
  Enzyme N6-(dihydrolipoyl)lysine => Enzyme N6-(lipoyl)lysine. Enzyme N6-(dihydrolipoyl)lysine + NAD+ <=> Enzyme N6-(lipoyl)lysine + NADH + H+ (R07618, EC 1.8.1.4). Catalysed by dihydrolipoyl dehydrogenase: Krad_3278.
  4-Trimethylammoniobutanal => 4-Trimethylammoniobutanoate. 4-Trimethylammoniobutanal + NAD+ + H2O <=> 4-Trimethylammoniobutanoate + NADH + H+ (R03283, EC 1.2.1.3). Catalysed by aldehyde dehydrogenase (NAD+): Krad_3928.
